# Aminoacyl-tRNA biosynthesis - Corynebacterium ulcerans 809
KEGG pathway cuc00970
Organism: Corynebacterium ulcerans 809 (Prokaryotes > Bacteria > Actinomycetota > Corynebacterium)
Derived from the reference map by orthology, which does not show that the pathway is active here.
Class: Genetic Information Processing > Translation

[Reactions]
* L-Asparaginyl-tRNA(Asn) => L-Aspartyl-tRNA(Asn). L-Asparaginyl-tRNA(Asn) + L-Glutamate + Orthophosphate + ADP <=> L-Aspartyl-tRNA(Asn) + L-Glutamine + ATP + H2O (R04212, EC 6.3.5.6). Catalysed by aspartyl-tRNA(Asn)/glutamyl-tRNA(Gln) amidotransferase subunit A: gatA (CULC809_00918); aspartyl-tRNA(Asn)/glutamyl-tRNA(Gln) amidotransferase subunit B: gatB (CULC809_00927); aspartyl-tRNA(Asn)/glutamyl-tRNA(Gln) amidotransferase subunit C: gatC (CULC809_00917).
* Glutaminyl-tRNA => L-Glutamyl-tRNA(Gln). Glutaminyl-tRNA + L-Glutamate + Orthophosphate + ADP <=> L-Glutamyl-tRNA(Gln) + L-Glutamine + ATP + H2O (R03905, EC 6.3.5.7). Catalysed by aspartyl-tRNA(Asn)/glutamyl-tRNA(Gln) amidotransferase subunit A: gatA; aspartyl-tRNA(Asn)/glutamyl-tRNA(Gln) amidotransferase subunit B: gatB; aspartyl-tRNA(Asn)/glutamyl-tRNA(Gln) amidotransferase subunit C: gatC.
* L-Glutamate => L-Glutamyl-tRNA(Glu). tRNA(Glu) + L-Glutamate + ATP <=> L-Glutamyl-tRNA(Glu) + Diphosphate + AMP (R05578, EC 6.1.1.17). Catalysed by glutamyl-tRNA synthetase: gltX (CULC809_00188), gltS (CULC809_00952).

[Other genes on the map]
* CULC809_t00002: tRNA-Ala [K14218]
* CULC809_t00003: tRNA-Ala [K14218]
* CULC809_t00044: tRNA-Ala [K14218]
* CULC809_t00007: tRNA-Arg [K14219]
* CULC809_t00008: tRNA-Arg [K14219]
* CULC809_t00018: tRNA-Arg [K14219]
* CULC809_t00021: tRNA-Arg [K14219]
* CULC809_t00041: tRNA-Arg [K14219]
* CULC809_t00038: tRNA-Asn [K14220]
* CULC809_t00046: tRNA-Asp [K14221]
* CULC809_t00047: tRNA-Asp [K14221]
* CULC809_t00033: tRNA-Cys [K14222]
* CULC809_t00019: tRNA-Gln [K14223]
* CULC809_t00022: tRNA-Gln [K14223]
* CULC809_t00023: tRNA-Glu [K14224]
* CULC809_t00024: tRNA-Glu [K14224]
* CULC809_t00048: tRNA-Glu [K14224]
* CULC809_t00030: tRNA-Gly [K14225]
* CULC809_t00032: tRNA-Gly [K14225]
* CULC809_t00035: tRNA-Gly [K14225]
* CULC809_t00040: tRNA-Gly [K14225]
* CULC809_t00051: tRNA-Gly [K14225]
* CULC809_t00052: tRNA-His [K14226]
* CULC809_t00001: tRNA-Ile [K14227]
* CULC809_t00004: tRNA-Leu [K14228]
* CULC809_t00020: tRNA-Leu [K14228]
* CULC809_t00025: tRNA-Leu [K14228]
* CULC809_t00027: tRNA-Leu [K14228]
* CULC809_t00043: tRNA-Leu [K14228]
* CULC809_t00028: tRNA-Lys [K14229]
* CULC809_t00042: tRNA-Lys [K14229]
* CULC809_t00049: tRNA-Lys [K14229]
* CULC809_t00015: tRNA-Met [K14230]
* CULC809_t00017: tRNA-Met [K14230]
* CULC809_t00037: tRNA-Met [K14230]
* CULC809_t00045: tRNA-Phe [K14231]
* CULC809_t00011: tRNA-Pro [K14232]
* CULC809_t00026: tRNA-Pro [K14232]
* CULC809_t00039: tRNA-Pro [K14232]
* CULC809_t00005: tRNA-Ser [K14233]
* CULC809_t00006: tRNA-Ser [K14233]
* CULC809_t00009: tRNA-Ser [K14233]
* CULC809_t00010: tRNA-Ser [K14233]
* CULC809_t00012: tRNA-Thr [K14234]
* CULC809_t00014: tRNA-Thr [K14234]
* CULC809_t00050: tRNA-Thr [K14234]
* CULC809_t00016: tRNA-Trp [K14235]
* CULC809_t00013: tRNA-Tyr [K14236]
* CULC809_t00029: tRNA-Val [K14237]
* CULC809_t00031: tRNA-Val [K14237]
* CULC809_t00034: tRNA-Val [K14237]
* CULC809_t00036: tRNA-Val [K14237]
